Siroheme biosynthesis in Colwellia chukchiensis

Class: Porphyrin-containing compound metabolism. Proteins placed by automatic annotation (unreviewed entries).

Sub-pathway: sirohydrochlorin from precorrin-2
Step 1 of 1: precorrin-2 dehydrogenase (EC 1.3.1.76). Genes: SAMN05216262_12111 (A0A1H7SUK7)
  precorrin-2 + NAD(+) = sirohydrochlorin + NADH + 2 H(+) [RHEA:15613]

Not placed at a step:
Other members. Genes: SAMN05216262_10560 (A0A1H7M3H1)
